Organism: Deinococcus aerius. Proteins placed by automatic annotation (unreviewed entries).

Member: glycerol-3-phosphate dehydrogenase [NAD(P)(+)] (EC 1.1.1.94); glycerol-3-phosphate dehydrogenase (NAD(+)) (EC 1.1.1.8). Genes: gpsA (DAERI_140085, A0A2I9CZ08)
  sn-glycerol 3-phosphate + NAD(+) = dihydroxyacetone phosphate + NADH + H(+) [RHEA:11092]
  sn-glycerol 3-phosphate + NADP(+) = dihydroxyacetone phosphate + NADPH + H(+) [RHEA:11096]

Pathway: glycerophospholipid metabolism (membrane lipid metabolism) in Deinococcus aerius.
